AMP biosynthesis via de novo pathway in Halteria grandinella

Class: Purine metabolism. Proteins placed by automatic annotation (unreviewed entries).

Sub-pathway: AMP from IMP
Step 1 of 2: adenylosuccinate synthase (EC 6.3.4.4). Genes: FGO68_gene13933 (A0A8J8NY49)
  IMP + L-aspartate + GTP = N(6)-(1,2-dicarboxyethyl)-AMP + GDP + phosphate + 2 H(+) [RHEA:15753]
Step 2 of 2: adenylosuccinate lyase (EC 4.3.2.2). Genes: FGO68_gene14992 (A0A8J8NT54)
  N(6)-(1,2-dicarboxyethyl)-AMP = fumarate + AMP [RHEA:16853]
  (2S)-2-[5-amino-1-(5-phospho-beta-D-ribosyl)imidazole-4-carboxamido]succinate = 5-amino-1-(5-phospho-beta-D-ribosyl)imidazole-4-carboxamide + fumarate [RHEA:23920]
